Proteasomal Pup-dependent pathway in Amycolatopsis alkalitolerans

Class: Protein degradation. Proteins placed by automatic annotation (unreviewed entries).

Other members. Genes: pup (FG385_15250, A0A5C4M2R3), prcB (FG385_15255, A0A5C4M363), prcA (FG385_15260, A0A5C4M3D8), pafA (FG385_15265, A0A5C4M558)
